L-proline degradation into L-glutamate in Gordonia effusa NBRC 100432

Class: Amino-acid degradation. Proteins placed by automatic annotation (unreviewed entries).

Sub-pathway: L-glutamate from L-proline
Step 1 of 2: proline dehydrogenase (EC 1.5.5.2). Genes: GOEFS_039_00560 (H0QYC0)
  L-proline + a quinone = (S)-1-pyrroline-5-carboxylate + a quinol + H(+) [RHEA:23784]
Step 2 of 2: L-glutamate gamma-semialdehyde dehydrogenase (EC 1.2.1.88). Genes: GOEFS_039_00550 (H0QYB9)
  L-glutamate 5-semialdehyde + NAD(+) + H2O = L-glutamate + NADH + 2 H(+) [RHEA:30235]
